Organism: Cuscuta campestris. Proteins placed by automatic annotation (unreviewed entries).

Sub-pathway: IMP from AMP
Step 1 of 1: AMP deaminase (EC 3.5.4.6). Genes: CCAM_LOCUS12975 (A0A484L4E1), CCAM_LOCUS36271 (A0A484MZN6), CCAM_LOCUS36995 (A0A484N312)
  AMP + H2O + H(+) = IMP + NH4(+) [RHEA:14777]

Sub-pathway: IMP from hypoxanthine
Step 1 of 1: hypoxanthine phosphoribosyltransferase (EC 2.4.2.8). Genes: CCAM_LOCUS21941 (A0A484LUT3), CCAM_LOCUS42098 (A0A484NGA8)
  IMP + diphosphate = hypoxanthine + 5-phospho-alpha-D-ribose 1-diphosphate [RHEA:17973]

Not placed at a step:
Other members. Genes: CCAM_LOCUS3011 (A0A484K9Q0)

Pathway: IMP biosynthesis via salvage pathway (purine metabolism) in Cuscuta campestris.
